Organism: Eutrema salsugineum. PlantSEED functional roles with their genes and reactions; genes were assigned by protein similarity to curated Arabidopsis enzymes.

Adenylate kinase (EC 2.7.4.3)
  genes: Thhalv10004711m, Thhalv10004716m, Thhalv10017031m, Thhalv10014224m, Thhalv10004838m
  ATP + AMP <=> 2 ADP
Nucleoside diphosphate kinase (EC 2.7.4.6)
  genes: Thhalv10029044m, Thhalv10009021m, Thhalv10004851m, Thhalv10028863m, Thhalv10026064m
  ATP + dCDP <=> ADP + dCTP
  ATP + dTDP <=> ADP + TTP
  ATP + GDP <=> ADP + GTP
  ATP + dUDP <=> ADP + dUTP
  ATP + CDP <=> ADP + CTP
  ATP + UDP <=> ADP + UTP
  ATP + dADP <=> ADP + dATP
  ATP + dGDP <=> ADP + dGTP
Adenylosuccinate synthetase (EC 6.3.4.4)
  genes: Thhalv10005919m
  GTP + L-Aspartate + IMP <=> Phosphate + GDP + 2 H+ + Adenylosuccinate
Adenylosuccinate lyase (EC 4.3.2.2)
  genes: Thhalv10025077m
  SAICAR <=> Fumarate + AICAR
  Adenylosuccinate <=> AMP + Fumarate
Phosphoribosylaminoimidazolecarboxamide formyltransferase (EC 2.1.2.3)
  genes: Thhalv10016407m
  10-Formyltetrahydrofolate + AICAR <=> Tetrahydrofolate + FAICAR
Phosphoribosylglycinamide formyltransferase (EC 2.1.2.2)
  genes: Thhalv10008369m
  10-Formyltetrahydrofolate + GAR <=> H+ + Tetrahydrofolate + N-Formyl-GAR
Phosphoribosylformylglycinamidine synthase, glutamine amidotransferase subunit (EC 6.3.5.3)
  genes: Thhalv10018011m
  H2O + ATP + L-Glutamine + N-Formyl-GAR => ADP + Phosphate + L-Glutamate + H+ + 5'-Phosphoribosylformylglycinamidine
Phosphoribosylformylglycinamidine synthase, synthetase subunit (EC 6.3.5.3)
  genes: Thhalv10018011m
  H2O + ATP + L-Glutamine + N-Formyl-GAR => ADP + Phosphate + L-Glutamate + H+ + 5'-Phosphoribosylformylglycinamidine
Ribose-phosphate pyrophosphokinase (EC 2.7.6.1)
  genes: Thhalv10007773m, Thhalv10016898m, Thhalv10007797m, Thhalv10016745m
  ATP + ribose-5-phosphate <=> AMP + H+ + PRPP
Amidophosphoribosyltransferase (EC 2.4.2.14)
  genes: Thhalv10022626m, Thhalv10024812m
  H2O + L-Glutamine + PRPP => PPi + L-Glutamate + 5-Phosphoribosylamine
Phosphoribosylamine--glycine ligase (EC 6.3.4.13)
  genes: Thhalv10007333m
  ATP + Glycine + 5-Phosphoribosylamine <=> ADP + Phosphate + H+ + GAR
Ribonucleotide reductase of class Ia (aerobic), alpha subunit (EC 1.17.4.1)
  genes: Thhalv10027643m, Thhalv10024430m
  H2O + dUTP + Ox-Thioredoxin <=> UTP + Red-Thioredoxin
  H2O + dCTP + Ox-Thioredoxin <=> CTP + Red-Thioredoxin
  H2O + dADP + Ox-Thioredoxin <=> ADP + Red-Thioredoxin
  H2O + dGDP + Ox-Thioredoxin <=> GDP + Red-Thioredoxin
  H2O + dCDP + Ox-Thioredoxin <=> CDP + Red-Thioredoxin
  H2O + dGTP + Ox-Thioredoxin <=> GTP + Red-Thioredoxin
  H2O + dUDP + Ox-Thioredoxin <=> UDP + Red-Thioredoxin
  H2O + dATP + Ox-Thioredoxin <=> ATP + Red-Thioredoxin
Ribonucleotide reductase of class Ia (aerobic), beta subunit (EC 1.17.4.1)
  genes: Thhalv10021074m, Thhalv10004569m
  H2O + dUTP + Ox-Thioredoxin <=> UTP + Red-Thioredoxin
  H2O + dCTP + Ox-Thioredoxin <=> CTP + Red-Thioredoxin
  H2O + dADP + Ox-Thioredoxin <=> ADP + Red-Thioredoxin
  H2O + dGDP + Ox-Thioredoxin <=> GDP + Red-Thioredoxin
  H2O + dCDP + Ox-Thioredoxin <=> CDP + Red-Thioredoxin
  H2O + dGTP + Ox-Thioredoxin <=> GTP + Red-Thioredoxin
  H2O + dUDP + Ox-Thioredoxin <=> UDP + Red-Thioredoxin
  H2O + dATP + Ox-Thioredoxin <=> ATP + Red-Thioredoxin
Phosphoribosylaminoimidazole carboxylase ATPase subunit (EC 4.1.1.21)
  genes: Thhalv10016367m
  H+ + 5'-Phosphoribosyl-4-carboxy-5-aminoimidazole <=> CO2 + AIR
Phosphoribosylaminoimidazole carboxylase catalytic subunit (EC 4.1.1.21)
  genes: Thhalv10016367m
  H+ + 5'-Phosphoribosyl-4-carboxy-5-aminoimidazole <=> CO2 + AIR
Phosphoribosylformylglycinamidine cyclo-ligase (EC 6.3.3.1)
  genes: Thhalv10018710m, Thhalv10010436m
  ADP + Phosphate + H+ + AIR => ATP + 5'-Phosphoribosylformylglycinamidine
Phosphoribosylaminoimidazole-succinocarboxamide synthase (EC 6.3.2.6)
  genes: Thhalv10020825m
  ATP + L-Aspartate + 5'-Phosphoribosyl-4-carboxy-5-aminoimidazole => ADP + Phosphate + 2 H+ + SAICAR
Guanylate kinase (EC 2.7.4.8)
  genes: Thhalv10006029m, Thhalv10016777m
  ATP + GMP <=> ADP + GDP
IMP cyclohydrolase (EC 3.5.4.10)
  genes: Thhalv10016407m
  H2O + IMP => FAICAR
Inosine-5'-monophosphate dehydrogenase (EC 1.1.1.205)
  genes: Thhalv10018438m, Thhalv10007432m
  H2O + NAD + IMP <=> NADH + H+ + XMP
GMP synthase [glutamine-hydrolyzing] (EC 6.3.5.2)
  genes: Thhalv10023408m
  H2O + ATP + L-Glutamine + XMP => PPi + AMP + L-Glutamate + 2 H+ + GMP

PlantSEED subsystem: Purine de novo biosynthesis.
Class: Energy; Nucleic acids
MetaCyc pathways covered: 5-aminoimidazole ribonucleotide biosynthesis I; inosine-5'-phosphate biosynthesis II; superpathway of adenosine nucleotides de novo biosynthesis II